One subsystem of Gut microbiome atlas model msp_0915c, a genome-scale metabolic model of unclassified Candidatus Gastranaerophilales (metagenomic species pangenome msp_0915c): 41 reactions.
The model file names no subsystems; reactions are grouped by the subsystem or pathway that their identifiers have in BiGG, VMH, KEGG or MetaCyc, so a group may be only a fragment of its pathway.

1. rxn00107, EC 2.7.4.6
   ATP + 2'-Deoxy-5-hydroxymethylcytidine-5'-diphosphate <=> ADP + 2'-Deoxy-5-hydroxymethylcytidine-5'-triphosphate  (cytosol)

2. ATP:nucleoside-diphosphate phosphatransferase, EC 2.7.4.6
   ATP + UDP <=> ADP + UTP  (cytosol)

3. UTP:cytidine 5'-phosphotransferase, EC 2.7.1.48
   UTP + Cytidine => UDP + CMP  (cytosol)

4. UTP:ammonia ligase(ADP-forming), EC 6.3.4.2
   ATP + NH3 + UTP <=> ADP + Phosphate + CTP + 2 H+  (cytosol)

5. ATP:nucleoside-diphosphate phosphatransferase, EC 2.7.4.6
   ATP + CDP <=> ADP + CTP  (cytosol)

6. UTP:ammonia ligase(ADP-forming), EC 6.3.4.2
   H2O + ATP + L-Glutamine + UTP => ADP + Phosphate + L-Glutamate + CTP + 2 H+  (cytosol)

7. UTP:uridine 5'-phosphotransferase, EC 2.7.1.48
   UTP + Uridine => UDP + UMP  (cytosol)

8. ATP:nucleoside-phosphate phosphotransferase, EC 2.7.4.4, 2.7.4.14, 2.7.4.22, 2.7.4.-
   ATP + UMP <=> ADP + UDP  (cytosol)

9. Uridine 5'-monophosphate phosphohydrolase, EC 3.1.3.5, 3.1.3.5
   H2O + UMP => Phosphate + H+ + Uridine  (cytosol)

10. ATP:uridine 5'-phosphotransferase, EC 2.7.1.48
   ATP + Uridine => ADP + UMP  (cytosol)

11. GTP:uridine 5'-phosphotransferase, EC 2.7.1.48
   GTP + Uridine => GDP + UMP  (cytosol)

12. ITP:uridine 5'-phosphotransferase, EC 2.7.1.48
   ITP + Uridine => IDP + UMP  (cytosol)

13. Uridine:orthophosphate ribosyltransferase, EC 2.4.2.2, 2.4.2.3
   Phosphate + H+ + Uridine <=> Uracil + Ribose 1-phosphate  (cytosol)

14. UMP:pyrophosphate phosphoribosyltransferase, EC 2.4.2.9
   Uracil + PRPP => PPi + UMP  (cytosol)

15. deoxyuridine:orthophosphate 2-deoxy-D-ribosyltransferase, EC 2.4.2.1, 2.4.2.4, 2.4.2.23, 2.4.2.2
   Phosphate + H+ + Deoxyuridine <=> Uracil + deoxyribose-1-phosphate  (cytosol)

16. dGTP:uridine 5'-phosphotransferase, EC 2.7.1.48
   dGTP + Uridine => UMP + dGDP  (cytosol)

17. dUTP:uridine 5'-phosphotransferase, EC 2.7.1.48
   Uridine + dUTP => UMP + dUDP  (cytosol)

18. ATP:dTMP phosphotransferase, EC 2.7.4.4, 2.7.4.9
   ATP + dUMP <=> ADP + dUDP  (cytosol)

19. ATP:nucleoside-diphosphate phosphatransferase, EC 2.7.4.6
   ATP + dUDP <=> ADP + dUTP  (cytosol)

20. dUTP nucleotidohydrolase, EC 3.6.1.19, 3.6.1.23
   H2O + dUTP => PPi + dUMP  (cytosol)

21. 5'-nucleotidase (dUMP), EC 3.1.3.5, 3.1.3.5
   H2O + dUMP => Phosphate + H+ + Deoxyuridine  (cytosol)

22. ATP:deoxyuridine 5'-phosphotransferase, EC 2.7.1.21
   ATP + Deoxyuridine => ADP + dUMP  (cytosol)

23. dUTP:cytidine 5'-phosphotransferase, EC 2.7.1.48
   dUTP + Cytidine => CMP + dUDP  (cytosol)

24. Ribonucleotide reductase: UTP, EC 1.17.4.2
   UTP + trdrd => H2O + dUTP + trdox  (cytosol)

25. Cytidine-5'-monophosphate phosphoribo(deoxyribo)hydrolase, EC 3.2.2.10
   H2O + CMP <=> ribose-5-phosphate + Cytosine  (cytosol)

26. Cytidine-5'-monophosphate phosphohydrolase, EC 3.1.3.5, 3.1.3.5
   H2O + CMP => Phosphate + H+ + Cytidine  (cytosol)

27. ATP:cytidine 5'-phosphotransferase, EC 2.7.1.48
   ATP + Cytidine => ADP + CMP  (cytosol)

28. GTP:cytidine 5'-phosphotransferase, EC 2.7.1.48
   GTP + Cytidine => GDP + CMP  (cytosol)

29. ITP:cytidine 5'-phosphotransferase, EC 2.7.1.48
   ITP + Cytidine => CMP + IDP  (cytosol)

30. Cytidine aminohydrolase, EC 3.5.4.5
   H2O + H+ + Cytidine => NH3 + Uridine  (cytosol)

31. dGTP:cytidine 5'-phosphotransferase, EC 2.7.1.48
   dGTP + Cytidine => CMP + dGDP  (cytosol)

32. ATP:CMP phosphotransferase, EC 2.7.4.14
   ATP + CMP <=> ADP + CDP  (cytosol)

33. (S)-Dihydroorotate:(acceptor) oxidoreductase, EC 1.3.1.14, 1.3.99.11, 1.3.3.2
   NADH + H+ + Orotate => NAD + S-Dihydroorotate  (cytosol)

34. ATP:dTMP phosphotransferase, EC 2.7.4.12, 2.7.4.9
   ATP + dTMP <=> ADP + dTDP  (cytosol)

35. Deoxycytidine aminohydrolase, EC 3.5.4.14, 3.5.4.5
   H2O + H+ + Deoxycytidine => NH3 + Deoxyuridine  (cytosol)

36. 2',3'-Cyclic UMP 3'-nucleotidohydrolase, EC 3.1.4.16
   H2O + 2',3'-Cyclic UMP => 3'-UMP  (cytosol)

37. Uridine 3'-monophosphate phosphohydrolase, EC 3.1.3.6
   H2O + 3'-UMP => Phosphate + H+ + Uridine  (cytosol)

38. 2',3'-Cyclic CMP 3'-nucleotidohydrolase, EC 3.1.4.16
   H2O + 2',3'-Cyclic CMP => 3'-CMP  (cytosol)

39. Cytidine 3'-phosphate phosphohydrolase, EC 3.1.3.6
   H2O + 3'-CMP => Phosphate + H+ + Cytidine  (cytosol)

40. TRDR, EC 1.6.4.5, 1.8.1.9
   NADP + trdrd => NADPH + H+ + trdox  (cytosol)

41. 2'-Deoxyuridine 5'-diphosphate:oxidized-thioredoxin, EC 1.17.4.1
   UDP + trdrd => H2O + dUDP + trdox  (cytosol)

Subsystem: Pyrimidine metabolism